Organism: Olea europaea
Source: MapMan bin assignment (PLAZA 5.0)

Group-II intron (14):
Oeu005535.1, Oeu008197.1, Oeu022178.1, Oeu022919.1, Oeu025379.3, Oeu032258.1, Oeu033913.1, Oeu034153.1, Oeu035561.1, Oeu036064.1, Oeu037405.1, Oeu037876.2, Oeu056844.1, Oeu056846.1

Factor (1):
Oeu027258.2

Factor (1):
Oeu000571.1

Factor (2):
Oeu052840.1, Oeu052869.2

Factor (1):
Oeu046013.1

MapMan bin: RNA processing > organelle machinery > pre-mRNA splicing > mitochondrial RNA splicing
Identifier: 16.11.4.2
Parent bin: RNA processing > organelle machinery > pre-mRNA splicing
Child terms with annotated genes: RNA processing > organelle machinery > pre-mRNA splicing > mitochondrial RNA splicing > group-II intron splicing (14); RNA processing > organelle machinery > pre-mRNA splicing > mitochondrial RNA splicing > splicing factor (RUG3) (1); RNA processing > organelle machinery > pre-mRNA splicing > mitochondrial RNA splicing > splicing factor (MID1) (1); RNA processing > organelle machinery > pre-mRNA splicing > mitochondrial RNA splicing > splicing factor (MTL1) (2); RNA processing > organelle machinery > pre-mRNA splicing > mitochondrial RNA splicing > splicing factor (SLO3) (1)
